Target: Fmo2
Organism: Mus musculus (translated from human by orthology)
Identifier: Q8K2I3
Protein name: Dimethylaniline monooxygenase [N-oxide-forming] 2

Regulation collected from pathway and interaction resources:
1. Trim28 (Transcription intermediary factor 1-beta) regulates transcription of Fmo2 [PAZAR; PMID 17542650]